Heparan sulfate biosynthesis in Caenorhabditis nigoni

Class: Glycan metabolism. Proteins placed by automatic annotation (unreviewed entries).

Member: protein xylosyltransferase (EC 2.4.2.26). Genes: Cni-sqv-6 (B9Z55_018100, A0A2G5TCJ6)
  L-seryl-[protein] + UDP-alpha-D-xylose = 3-O-(beta-D-xylosyl)-L-seryl-[protein] + UDP + H(+) [RHEA:50192]
